Acetyl-CoA biosynthesis in Caloramator proteoclasticus DSM 10124

Class: Metabolic intermediate biosynthesis. Proteins placed by automatic annotation (unreviewed entries).

Sub-pathway: acetyl-CoA from acetate
Step 1 of 2: acetate kinase (EC 2.7.2.1). Genes: ackA (SAMN02746091_02346, A0A1M5B1H4)
  acetate + ATP = acetyl phosphate + ADP [RHEA:11352]
